Novobiocin biosynthesis - Peredibacter sp. HCB2-198
KEGG pathway perd00401
Organism: Peredibacter sp. HCB2-198
Projected from a reference pathway through KEGG orthologs, so not all of it need apply to this organism.
Only part of this genome's gene assignments is listed here.
Class: Metabolism > Biosynthesis of other secondary metabolites

Reactions:
- L-Tyrosine <=> 3-(4-Hydroxyphenyl)pyruvate. L-Tyrosine + 2-Oxoglutarate <=> 3-(4-Hydroxyphenyl)pyruvate + L-Glutamate (R00734, EC 2.6.1.9). Catalysed by histidinol-phosphate aminotransferase: hisC (ACJVC5_06940).
